Organism: Asparagus officinalis
Source: MapMan bin assignment (PLAZA 5.0)

Large subunit (4):
evm.TU.AsparagusV1_07.87.V1.1, evm.TU.AsparagusV1_04.2469.V1.1, evm.TU.AsparagusV1_02.108.V1.1, evm.TU.AsparagusV1_08.3553.V1.1

Small subunit (2):
evm.TU.AsparagusV1_01.3449.V1.1, evm.TU.AsparagusV1_Unassigned.1201.V1.1

MapMan bin: RNA biosynthesis > RNA polymerase II-dependent transcription > transcription initiation > TFIIa basal transcription factor heterodimer
Identifier: 15.3.3.1
Parent bin: RNA biosynthesis > RNA polymerase II-dependent transcription > transcription initiation
Child terms with annotated genes: RNA biosynthesis > RNA polymerase II-dependent transcription > transcription initiation > TFIIa basal transcription factor heterodimer > large subunit (4); RNA biosynthesis > RNA polymerase II-dependent transcription > transcription initiation > TFIIa basal transcription factor heterodimer > small subunit (2)
